Organism: Spirosoma agri. Proteins placed by automatic annotation (unreviewed entries).

Sub-pathway: L-threonine from L-aspartate
Step 1 of 5: aspartate kinase (EC 2.7.2.4). Genes: GK091_01455 (A0A6M0IBH6), GK091_26980 (A0A6M0IQE9)
  L-aspartate + ATP = 4-phospho-L-aspartate + ADP [RHEA:23776]
Step 1 of 5: aspartate kinase (EC 2.7.2.4); homoserine dehydrogenase (EC 1.1.1.3). Genes: thrA (GK091_19460, A0A6M0IML0)
  L-aspartate + ATP = 4-phospho-L-aspartate + ADP [RHEA:23776]
  L-homoserine + NAD(+) = L-aspartate 4-semialdehyde + NADH + H(+) [RHEA:15757]
  L-homoserine + NADP(+) = L-aspartate 4-semialdehyde + NADPH + H(+) [RHEA:15761]
Step 2 of 5: aspartate-semialdehyde dehydrogenase (EC 1.2.1.11). Genes: asd (GK091_17160, A0A6M0IJY5)
  L-aspartate 4-semialdehyde + phosphate + NADP(+) = 4-phospho-L-aspartate + NADPH + H(+) [RHEA:24284]
Step 4 of 5: homoserine kinase (EC 2.7.1.39). Genes: thrB (GK091_19050, A0A6M0INR8)
  L-homoserine + ATP = O-phospho-L-homoserine + ADP + H(+) [RHEA:13985]
Step 5 of 5: threonine synthase (EC 4.2.3.1). Genes: thrC (GK091_00010, A0A6M0IDN9), GK091_10865 (A0A6M0II60)
  O-phospho-L-homoserine + H2O = L-threonine + phosphate [RHEA:10840]

Pathway: L-threonine biosynthesis (amino-acid biosynthesis) in Spirosoma agri.
